# Benzoate degradation - Geobacillus thermocatenulatus
KEGG pathway gtm00362
Organism: Geobacillus thermocatenulatus (Prokaryotes > Bacteria > Bacilli > Geobacillus)
The steps and any description are KEGG's general ones. This genome's genes are matched to them by orthology.
Class: Metabolism > Xenobiotics biodegradation and metabolism

## Reactions
  2-Hydroxymuconate <=> gamma-Oxalocrotonate (R03966, EC 5.3.2.6). Catalysed by 4-oxalocrotonate tautomerase: GT3921_01925.
  3-Oxoadipyl-CoA => Succinyl-CoA + Acetyl-CoA. Succinyl-CoA + Acetyl-CoA <=> CoA + 3-Oxoadipyl-CoA (R00829, EC 2.3.1.16). Catalysed by acetyl-CoA acyltransferase: GT3921_04090, GT3921_05550, GT3921_12920.
  Parapyruvate => Pyruvate. Parapyruvate <=> 2 Pyruvate (R00008, EC 4.1.3.17). Catalysed by 4-hydroxy-4-methyl-2-oxoglutarate aldolase: GT3921_15960.
  3-Hydroxypimeloyl-CoA => 3-Oxopimeloyl-CoA. 3-Hydroxypimeloyl-CoA + NAD+ <=> 3-Oxopimeloyl-CoA + NADH + H+ (R05305, EC 1.1.1.35). Catalysed by 3-hydroxyacyl-CoA dehydrogenase: GT3921_04085.
  3-Oxopimeloyl-CoA => Glutaryl-CoA. 3-Oxopimeloyl-CoA + CoA <=> Glutaryl-CoA + Acetyl-CoA (R05586, EC 2.3.1.16). Catalysed by acetyl-CoA acyltransferase: GT3921_04090, GT3921_05550, GT3921_12920.
  Crotonoyl-CoA => (S)-3-Hydroxybutanoyl-CoA. (S)-3-Hydroxybutanoyl-CoA <=> Crotonoyl-CoA + H2O (R03026, EC 4.2.1.17). Catalysed by enoyl-CoA hydratase: GT3921_09380; enoyl-CoA hydratase: GT3921_05980.
  (S)-3-Hydroxybutanoyl-CoA => Acetoacetyl-CoA. (S)-3-Hydroxybutanoyl-CoA + NADP+ <=> Acetoacetyl-CoA + NADPH + H+ (R01976, EC 1.1.1.157). Catalysed by 3-hydroxybutyryl-CoA dehydrogenase: GT3921_01985, GT3921_09395, GT3921_12925.
  Acetoacetyl-CoA => Acetyl-CoA. 2 Acetyl-CoA <=> CoA + Acetoacetyl-CoA (R00238, EC 2.3.1.16, 2.3.1.9). Catalysed by acetyl-CoA C-acetyltransferase: GT3921_01980, GT3921_11140; acetyl-CoA acyltransferase: GT3921_04090, GT3921_05550, GT3921_12920.
  Glutaryl-CoA => Glutaconyl-1-CoA. Glutaryl-CoA + Acceptor <=> Glutaconyl-1-CoA + Reduced acceptor (R05579, EC 1.3.99.32). Catalysed by glutaryl-CoA dehydrogenase (non-decarboxylating): GT3921_16995.
  (1E)-4-Oxobut-1-ene-1,2,4-tricarboxylate => 4-Carboxy-4-hydroxy-2-oxoadipate. 4-Carboxy-4-hydroxy-2-oxoadipate <=> (1E)-4-Oxobut-1-ene-1,2,4-tricarboxylate + H2O (R04478, EC 4.2.1.83). Catalysed by 4-oxalomesaconate hydratase: GT3921_15965.
  4-Carboxy-4-hydroxy-2-oxoadipate <=> Oxaloacetate + Pyruvate (R00350, EC 4.1.3.17). Catalysed by 4-hydroxy-4-methyl-2-oxoglutarate aldolase: GT3921_15960.
